Organism: Homo sapiens
Evidence: text mining, prediction, high-throughput screens or automatic expansion of pathway diagrams; not curated as such by hand

Text-mined or predicted regulation:
Transcription factors without a cited paper, each regulates transcription of [this gene product]: CTCF, E2F4, EGR1, ESR1, FOS, HNF4A, STAT1, TFAP2C [PAZAR, DoRothEA confidence D]; PAX5 [ENCODE-proximal]

Target: LINC00336
Identifier: Q6ZUF6
Protein name: Putative uncharacterized protein encoded by LINC00336